One carbon pool by folate in Streptococcus periodonticum
Subsystem of 2490633.3 (emmamglass/ProbioticsAndWomensHealth), a genome-scale metabolic model of Streptococcus periodonticum. It holds 14 reactions and 12 genes.
The model file names no subsystems; reactions are grouped by the subsystem or pathway that their identifiers have in BiGG, VMH, KEGG or MetaCyc, so a group may be only a fragment of its pathway.
Identifiers like spei:EHW89_00975 are KEGG genes, often of other species, which seem to stand in for this genome's matching genes.

reaction | equation | compartment | EC | gene rule | PMID
rxn32228_c: 5-Formyltetrahydrofolate Cyclo-Ligase | 5-Formyltetrahydrofolate + ATP -> ADP + Phosphate + 5-10-Methenyltetrahydrofolate | cytosol | 6.3.3.2 | spei:EHW89_00975 or lcn:C270_04450 or lki:LKI_09915 or rum:CK1_06990 | -
rxn35246_c: Methenyltetrahydrofolate Cyclohydrolase | H+ + 10-Formyltetrahydrofolate <-> 5-10-Methenyltetrahydrofolate + H2O | cytosol | 3.5.4.9 | spei:EHW89_06595 | -
rxn32777_c: Methylenetetrahydrofolate Dehydrogenase (Nadp+) | NADPH + 5-10-Methenyltetrahydrofolate <-> NADP + 5-10-Methylenetetrahydrofolate | cytosol | 1.5.1.5 | spei:EHW89_06595 | -
rxn35346_c: 5-Methyltetrahydrofolate:Nad+ Oxidoreductase | NADH + H+ + 5-10-Methylenetetrahydrofolate <-> NAD + 5-Methyltetrahydrofolate | cytosol | 1.5.1.20 | spei:EHW89_07755 | -
rxn31870_c: 5,10-methylenetetrahydrofolate reductase (FADH)-(NADP) | NADPH + H+ + 5-10-Methylenetetrahydrofolate <-> NADP + 5-Methyltetrahydrofolate | cytosol | 1.5.1.20 | spei:EHW89_07755 | -
rxn35343_c: N2-Formyl-N1-(5-phospho-D-ribosyl)glycinamide formyltransferase | 2 H+ + Tetrahydrofolate + N-Formyl-GAR <-> GAR + H2O + 5-10-Methenyltetrahydrofolate | cytosol | 2.1.2.2 | spei:EHW89_00255 | -
rxn30128_c: 10-Formyltetrahydrofolate:L-methionyl-tRNA N-formyltransferase | L-Methionyl-tRNA + 10-Formyltetrahydrofolate <-> N-Formylmethionyl-tRNA + H+ + Tetrahydrofolate | cytosol | 2.1.2.9 | spei:EHW89_01900 or tmr:Tmar_0918 or eat:EAT1b_2867 | -
rxn12649_c: 5,6,7,8-Tetrahydrofolate:Nadp+ Oxidoreductase | Folate + 2 NADPH + 2 H+ <-> 2 NADP + Tetrahydrofolate | cytosol | 1.5.1.3 | spei:EHW89_03705 | -
rxn30104_c: 5,6,7,8-tetrahydrofolate:NADP+ oxidoreductase | NADP + Tetrahydrofolate <-> NADPH + H+ + Dihydrofolate | cytosol | 1.5.1.3 | spei:EHW89_03705 | -
rxn01601_c: Dihydrofolate:NAD+ oxidoreductase | Dihydrofolate + NAD <-> NADH + H+ + Folate | cytosol | 1.5.1.3 | spei:EHW89_03705 | -
rxn14120_c: 5,6,7,8-Tetrahydrofolate:NAD+ oxidoreductase | 2 NAD + Tetrahydrofolate <-> 2 NADH + 2 H+ + Folate | cytosol | 1.5.1.3 | spei:EHW89_03705 | -
rxn01602_c: Dihydrofolate:NADP+ oxidoreductase | NADP + Dihydrofolate <-> NADPH + H+ + Folate | cytosol | 1.5.1.3 | spei:EHW89_03705 | -
rxn32434_c: 5,6,7,8-Tetrahydrofolate:NAD+ oxidoreductase | NADH + H+ + Dihydrofolate <-> NAD + Tetrahydrofolate | cytosol | 1.5.1.3 | spei:EHW89_03705 | -
rxn31923_c: Formate--Tetrahydrofolate Ligase | ATP + Formate + Tetrahydrofolate <-> ADP + Phosphate + 10-Formyltetrahydrofolate | cytosol | 6.3.4.3 | spei:EHW89_05140 | -

Genes: spei:EHW89_06595, spei:EHW89_01900, tmr:Tmar_0918, eat:EAT1b_2867, spei:EHW89_03705, spei:EHW89_00255, spei:EHW89_05140, spei:EHW89_00975, lcn:C270_04450, lki:LKI_09915, rum:CK1_06990, spei:EHW89_07755